Organism: Durio zibethinus
Source: MapMan bin assignment (PLAZA 5.0)

Genes assigned to this bin (4):
Duzib205G1905, Duzib205G1130, Duzib147G1611, Duzib264G0346

MapMan bin: Redox homeostasis > thiol-based redox regulation > methionine sulfoxide reductase activities > methionine S-enantiomer sulfoxide reductase (MsrA)
Identifier: 10.4.4.1
Parent bin: Redox homeostasis > thiol-based redox regulation > methionine sulfoxide reductase activities
